Protein modification > phosphorylation > TKL protein kinase superfamily > RLCK-VIII receptor-like protein kinase families > receptor-like protein kinase (RLCK-VIII)
Oryza brachyantha, MapMan bin assignment (PLAZA 5.0)

Identifier: 18.4.1.38.1
Parent bin: Protein modification > phosphorylation > TKL protein kinase superfamily > RLCK-VIII receptor-like protein kinase families

Genes assigned to this bin (10):
LOC102704808 LOC102704953 LOC102708038 LOC102708180 LOC102709364 LOC102710006 LOC102711486 OB01G23270 OB03G39240 OB04G24220
